# Mycolic acid biosynthesis - Arthrobacter zhangbolii
KEGG pathway azh00074
Organism: Arthrobacter zhangbolii (Prokaryotes > Bacteria > Actinomycetota > Arthrobacter)
The steps and any description are KEGG's general ones. This genome's genes are matched to them by orthology.
Only part of this genome's gene assignments is listed here.
Class: Metabolism > Lipid metabolism

## Reactions
* Acetyl-CoA => Malonyl-CoA. ATP + Acetyl-CoA + HCO3- <=> ADP + Orthophosphate + Malonyl-CoA (R00742, EC 6.4.1.2). Catalysed by acetyl-CoA/propionyl-CoA/long-chain acyl-CoA carboxylase, biotin carboxylase, biotin carboxyl carrier protein: MUK71_05345.
* Very-long-chain acyl-CoA => Very-long-chain alpha-carboxyacyl-CoA. ATP + Very-long-chain acyl-CoA + HCO3- <=> ADP + Orthophosphate + Very-long-chain alpha-carboxyacyl-CoA (R13256, EC 6.4.1.-). Catalysed by acetyl-CoA/propionyl-CoA/long-chain acyl-CoA carboxylase, biotin carboxylase, biotin carboxyl carrier protein: MUK71_05345.
